L-lysine biosynthesis via DAP pathway in Hyphomonas adhaerens MHS-3

Class: Amino-acid biosynthesis. Proteins placed by automatic annotation (unreviewed entries).

Sub-pathway: (S)-tetrahydrodipicolinate from L-aspartate
Step 1 of 4: aspartate kinase (EC 2.7.2.4). Genes: HAD_07575 (A0A069E9A2)
  L-aspartate + ATP = 4-phospho-L-aspartate + ADP [RHEA:23776]
Step 2 of 4: aspartate-semialdehyde dehydrogenase (EC 1.2.1.11). Genes: asd (HAD_02525, A0A069E3F9), asd (HAD_03995, A0A069E481)
  L-aspartate 4-semialdehyde + phosphate + NADP(+) = 4-phospho-L-aspartate + NADPH + H(+) [RHEA:24284]
Step 3 of 4: 4-hydroxy-tetrahydrodipicolinate synthase (EC 4.3.3.7). Genes: dapA (HAD_15847, A0A069E140)
  L-aspartate 4-semialdehyde + pyruvate = (2S,4S)-4-hydroxy-2,3,4,5-tetrahydrodipicolinate + H2O + H(+) [RHEA:34171]
Step 4 of 4: 4-hydroxy-tetrahydrodipicolinate reductase (EC 1.17.1.8). Genes: dapB (HAD_08045, A0A069E5Q4)
  (S)-2,3,4,5-tetrahydrodipicolinate + NAD(+) + H2O = (2S,4S)-4-hydroxy-2,3,4,5-tetrahydrodipicolinate + NADH + H(+) [RHEA:35323]
  (S)-2,3,4,5-tetrahydrodipicolinate + NADP(+) + H2O = (2S,4S)-4-hydroxy-2,3,4,5-tetrahydrodipicolinate + NADPH + H(+) [RHEA:35331]

Sub-pathway: LL-2,6-diaminopimelate from (S)-tetrahydrodipicolinate (succinylase route)
Step 1 of 3: 2,3,4,5-tetrahydropyridine-2,6-dicarboxylate N-succinyltransferase (EC 2.3.1.117). Genes: dapD (HAD_05040, A0A069E901)
  (S)-2,3,4,5-tetrahydrodipicolinate + succinyl-CoA + H2O = (S)-2-succinylamino-6-oxoheptanedioate + CoA [RHEA:17325]

Sub-pathway: DL-2,6-diaminopimelate from LL-2,6-diaminopimelate
Step 1 of 1: diaminopimelate epimerase (EC 5.1.1.7). Genes: dapF (HAD_03940, A0A069E8V7)
  (2S,6S)-2,6-diaminopimelate = meso-2,6-diaminopimelate [RHEA:15393]

Sub-pathway: L-lysine from DL-2,6-diaminopimelate
Step 1 of 1: diaminopimelate decarboxylase (EC 4.1.1.20). Genes: lysA (HAD_05565, A0A069E579)
  meso-2,6-diaminopimelate + H(+) = L-lysine + CO2 [RHEA:15101]
